# Lipid metabolism > fatty acid metabolism > fatty acid desaturation > methyl-end desaturation > delta-12/delta-15 fatty acid desaturase *(FAD2/3/6-8)

Organism: Solanum tuberosum
Source: MapMan bin assignment (Mercator4 v7, UniTato)

Genes assigned to this bin (25):
Soltu.DM.12G009380, Soltu.DM.12G011170, Soltu.DM.12G000420, Sotub12g032570, Soltu.DM.12G000380, Soltu.DM.12G011150, Soltu.DM.12G000370, Soltu.DM.12G000360, Soltu.DM.12G009350, PGSC0003DMG400010597, Soltu.DM.06G003130, Soltu.DM.12G009510, Soltu.DM.04G012440, Soltu.DM.12G009390, Soltu.DM.06G003120, Soltu.DM.12G000390, Soltu.DM.07G000550, Soltu.DM.12G000350, Soltu.DM.12G000460, Soltu.DM.03G010090, Soltu.DM.01G001990, Soltu.DM.12G000400, Soltu.DM.12G009370, Soltu.DM.06G009560, Soltu.DM.12G000450

Identifier: 5.1.7.3.1
Parent bin: Lipid metabolism > fatty acid metabolism > fatty acid desaturation > methyl-end desaturation
